A KEGG organism pathway
Organism: Aquabacterium sp. J223 (Prokaryotes > Bacteria > Betaproteobacteria > Aquabacterium)
Derived from the reference map by orthology, which does not show that the pathway is active here.
Only part of this genome's gene assignments is listed here.

Reactions:
* Thiamin monophosphate => Thiamin diphosphate. ATP + Thiamin monophosphate <=> ADP + Thiamin diphosphate (R00617, EC 2.7.4.16). Catalysed by thiamine-monophosphate kinase: thiL (LRS07_01405).

This pathway is Thiamine metabolism - Aquabacterium sp. J223.
KEGG pathway aqj00730
Class: Metabolism > Metabolism of cofactors and vitamins
